A KEGG organism pathway
Organism: Streptomyces coralus (Prokaryotes > Bacteria > Actinomycetota > Streptomyces)
Derived from the reference map by orthology, which does not show that the pathway is active here.

[Reaction sequence 1]
(1) D-Glucose 1-phosphate => dTDP-glucose. dTTP + D-Glucose 1-phosphate <=> Diphosphate + dTDP-glucose (R02328, EC 2.7.7.24). Catalysed by glucose-1-phosphate thymidylyltransferase: QU709_00620, QU709_28380.
(2) dTDP-glucose => dTDP-4-oxo-6-deoxy-D-glucose. dTDP-glucose <=> dTDP-4-oxo-6-deoxy-D-glucose + H2O (R06513, EC 4.2.1.46). Catalysed by dTDP-glucose 4,6-dehydratase: rfbB (QU709_00615), QU709_04375, rfbB (QU709_28385).
(3) dTDP-4-oxo-6-deoxy-D-glucose <=> dTDP-4-dehydro-beta-L-rhamnose (R06514, EC 5.1.3.13). Catalysed by dTDP-4-dehydrorhamnose 3,5-epimerase: rfbC (QU709_28400).
(4) dTDP-4-dehydro-beta-L-rhamnose => dTDP-L-rhamnose. dTDP-L-rhamnose + NADP+ <=> dTDP-4-dehydro-beta-L-rhamnose + NADPH + H+ (R02777, EC 1.1.1.133). Catalysed by dTDP-4-dehydrorhamnose reductase: rfbD (QU709_28390).

[Further reactions]
dTDP-3-oxo-4,6-dideoxy-D-glucose => dTDP-3-amino-3,4,6-trideoxy-D-glucose. dTDP-3-oxo-4,6-dideoxy-D-glucose + L-Glutamate <=> dTDP-3-amino-3,4,6-trideoxy-D-glucose + 2-Oxoglutarate (R06426, EC 2.6.1.106). Catalysed by dTDP-3-amino-3,4,6-trideoxy-alpha-D-glucose transaminase: QU709_45620.
dTDP-6-deoxy-beta-L-talose <=> dTDP-L-rhamnose (R10279, EC 5.1.3.25). Catalysed by dTDP-L-rhamnose 4-epimerase: QU709_08920.

[Compounds on the reference map, across all species]
D-Glucose 1-phosphate; dTDP-4-dehydro-beta-L-rhamnose; dTDP-glucose; dTDP-6-deoxy-beta-L-talose; dTDP-L-rhamnose; dTDP-4-amino-4,6-dideoxy-D-glucose; dTDP-D-glucuronate; dTDP-3,4-dioxo-2,6-dideoxy-D-glucose; dTDP-D-fucose; dTDP-4-dimethylamino-4,6-dideoxy-5-C-methyl-D-allose; dTDP-4-oxo-5-C-methyl-L-rhamnose; dTDP-4-amino-4,6-dideoxy-5-C-methyl-D-allose; dTDP-4-oxo-6-deoxy-D-glucose; dTDP-3-oxo-6-deoxy-D-glucose; dTDP-3-oxo-4,6-dideoxy-D-glucose; dTDP-3-amino-3,4,6-trideoxy-D-glucose; dTDP-D-desosamine; dTDP-6-deoxy-D-allose; dTDP-3-methyl-4-oxo-2,6-dideoxy-L-allose; dTDP-L-mycarose; Maltol; dTDP-L-megosamine; dTDP-L-olivose; dTDP-L-oleandrose; dTDP-4-oxo-2,6-dideoxy-D-glucose; dTDP-3-amino-3,6-dideoxy-D-glucose; dTDP-4-oxo-6-deoxy-D-allose; dTDP-4-oxo-2,6-dideoxy-L-mannose; dTDP-4-oxo-2,6-dideoxy-D-allose; dTDP-D-mycaminose; dTDP-3-amino-2,3,6-trideoxy-4-keto-D-glucose; dTDP-5-dimethyl-L-lyxose; dTDP-3-oxo-2,6-dideoxy-D-glucose; dTDP-2,6-dideoxy-D-kanosamine; dTDP-D-angolosamine; dTDP-4-oxo-2,3,6-trideoxy-D-glucose; dTDP-4-amino-2,3,4,6-tetradeoxy-D-glucose; dTDP-D-forosamine; dTDP-3-methyl-4-oxo-2,6-dideoxy-D-glucose; dTDP-3-amino-3,6-dideoxy-alpha-D-galactopyranose; dTDP-3-dimethylamino-3,6-dideoxy-alpha-D-galactopyranose; dTDP-3-dehydro-6-deoxy-alpha-D-galactopyranose; dTDP-3-acetamido-3,6-dideoxy-alpha-D-galactopyranose; dTDP-alpha-D-fucofuranose; dTDP-3-O-methyl-4-oxo-2,6-dideoxy-L-mannose; dTDP-3-N,N-dimethylamino-2,3,6-trideoxy-4-keto-D-glucose; dTDP-3-N,N-dimethylamino-4-oxo-2,3,6-trideoxy-L-allose; dTDP-4-hydroxyamino-4,6-dideoxy-alpha-D-glucose; dTDP-4-deoxy-4-thio-alpha-D-digitoxose; dTDP-3-O-methyl-beta-L-rhamnose; dTDP-4-oxo-alpha-D-xylose; dTDP-4-oxo-2-deoxy-alpha-D-pentos-2-ene; dTDP-4-oxo-2-deoxy-beta-L-xylose; dTDP-4-amino-2,4-dideoxy-beta-L-xylose; dTDP-4-methylamino-2,4-dideoxy-beta-L-xylose; dTDP-4-ethylamino-3-O-methyl-2,4-dideoxy-L-threo-pentopyranose; dTDP-3-methyl-4-oxo-alpha-D-ribopyranose; dTDP-madurosamine

This pathway is Polyketide sugar unit biosynthesis - Streptomyces coralus.
KEGG pathway scoa00523
Class: Metabolism > Metabolism of terpenoids and polyketides

[Modules complete in this genome]
dTDP-L-Rha biosynthesis, Glc-1P => dTDP-L-Rha (M00793)

[Related pathways]
Novobiocin biosynthesis; Amino sugar and nucleotide sugar metabolism; Streptomycin biosynthesis; Biosynthesis of enediyne antibiotics
